Organism: Ascodesmis nigricans. Proteins placed by automatic annotation (unreviewed entries).

Other members. Genes: EX30DRAFT_322180 (A0A4S2MND3), EX30DRAFT_342913 (A0A4S2MNZ8), EX30DRAFT_366230 (A0A4S2MR65), EX30DRAFT_396755 (A0A4S2MTT1), EX30DRAFT_396422 (A0A4S2MV08), EX30DRAFT_371639 (A0A4S2MXI1), EX30DRAFT_318232 (A0A4S2MZW0), EX30DRAFT_328780 (A0A4S2N1F1), EX30DRAFT_370219 (A0A4S2N215), EX30DRAFT_85741 (A0A4S2N390), EX30DRAFT_338625 (A0A4S2N4C7), EX30DRAFT_325736 (A0A4S2N6D0), EX30DRAFT_371767 (A0A4V3SIR9), EX30DRAFT_145506 (A0A4V3SJ84), EX30DRAFT_393840 (A0A4V6RHI2)

Pathway: protein ubiquitination (protein modification) in Ascodesmis nigricans.
